One subsystem of EMBL GEMs Thermophagus xiamenensis HS1, a genome-scale metabolic model of Thermophagus xiamenensis HS1: 118 reactions and 34 genes.
The model file names no subsystems; reactions are grouped by the subsystem or pathway that their identifiers have in BiGG, VMH, KEGG or MetaCyc, so a group may be only a fragment of its pathway.

reaction | equation | compartment | EC | gene rule | PMID
3-oxoacyl-[acyl-carrier-protein] reductase (n-C4:0) | Acetoacetyl-ACP + H+ + Nicotinamide adenine dinucleotide phosphate - reduced <-> (3R)-3-Hydroxyacyl-[acyl-carrier protein] + Nicotinamide adenine dinucleotide phosphate | cytosol | 1.1.1.100 | WP_010526831.1 or WP_010527794.1 or WP_010528596.1 | -
3-hydroxyacyl-[acyl-carrier-protein] dehydratase (n-C4:0) | (3R)-3-Hydroxyacyl-[acyl-carrier protein] -> But-2-enoyl-[acyl-carrier protein] + H2O | cytosol | 4.2.1.58 | - | -
Enoyl-[acyl-carrier-protein] reductase (NADH) (n-C4:0) | But-2-enoyl-[acyl-carrier protein] + H+ + Nicotinamide adenine dinucleotide - reduced -> Butyryl-ACP (n-C4:0ACP) + Nicotinamide adenine dinucleotide | cytosol | 2.3.1.- | WP_010528429.1 or WP_081474941.1 | -
3-oxoacyl-[acyl-carrier-protein] synthase (n-C6:0) | Butyryl-ACP (n-C4:0ACP) + H+ + Malonyl-[acyl-carrier protein] -> 3-Oxohexanoyl-[acyl-carrier protein] + Acyl carrier protein + CO2 | cytosol | 2.3.1.86 | WP_010528636.1 or WP_010528901.1 | -
3-oxoacyl-[acyl-carrier-protein] reductase (n-C6:0) | 3-Oxohexanoyl-[acyl-carrier protein] + H+ + Nicotinamide adenine dinucleotide phosphate - reduced <-> (R)-3-Hydroxyhexanoyl-[acyl-carrier protein] + Nicotinamide adenine dinucleotide phosphate | cytosol | 2.3.1.86 | WP_010526831.1 or WP_010527794.1 or WP_010528596.1 | -
3-hydroxyacyl-[acyl-carrier-protein] dehydratase (n-C6:0) | (R)-3-Hydroxyhexanoyl-[acyl-carrier protein] -> H2O + Trans-Hex-2-enoyl-[acyl-carrier protein] | cytosol | 4.2.1.59 | - | -
Enoyl-[acyl-carrier-protein] reductase (NADH) (n-C6:0) | H+ + Nicotinamide adenine dinucleotide - reduced + Trans-Hex-2-enoyl-[acyl-carrier protein] -> Hexanoyl-ACP (n-C6:0ACP) + Nicotinamide adenine dinucleotide | cytosol | 2.3.1.- | WP_010528429.1 or WP_081474941.1 | -
3-oxoacyl-[acyl-carrier-protein] synthase (n-C8:0) | H+ + Hexanoyl-ACP (n-C6:0ACP) + Malonyl-[acyl-carrier protein] -> 3-Oxooctanoyl-[acyl-carrier protein] + Acyl carrier protein + CO2 | cytosol | 2.3.1.86 | WP_010528636.1 or WP_010528901.1 | -
3-oxoacyl-[acyl-carrier-protein] reductase (n-C8:0) | 3-Oxooctanoyl-[acyl-carrier protein] + H+ + Nicotinamide adenine dinucleotide phosphate - reduced <-> (R)-3-Hydroxyoctanoyl-[acyl-carrier protein] + Nicotinamide adenine dinucleotide phosphate | cytosol | 2.3.1.86 | WP_010526831.1 or WP_010527794.1 or WP_010528596.1 | -
3-hydroxyacyl-[acyl-carrier-protein] dehydratase (n-C8:0) | (R)-3-Hydroxyoctanoyl-[acyl-carrier protein] -> H2O + Trans-Oct-2-enoyl-[acyl-carrier protein] | cytosol | 4.2.1.59 | - | -
Enoyl-[acyl-carrier-protein] reductase (NADH) (n-C8:0) | H+ + Nicotinamide adenine dinucleotide - reduced + Trans-Oct-2-enoyl-[acyl-carrier protein] -> Nicotinamide adenine dinucleotide + Octanoyl-ACP (n-C8:0ACP) | cytosol | 2.3.1.- | WP_010528429.1 or WP_081474941.1 | -
3-oxoacyl-[acyl-carrier-protein] synthase (n-C10:0) | H+ + Malonyl-[acyl-carrier protein] + Octanoyl-ACP (n-C8:0ACP) -> 3-Oxodecanoyl-[acyl-carrier protein] + Acyl carrier protein + CO2 | cytosol | 2.3.1.86 | WP_010528636.1 or WP_010528901.1 | -
3-oxoacyl-[acyl-carrier-protein] reductase (n-C10:0) | 3-Oxodecanoyl-[acyl-carrier protein] + H+ + Nicotinamide adenine dinucleotide phosphate - reduced <-> (R)-3-Hydroxydecanoyl-[acyl-carrier protein] + Nicotinamide adenine dinucleotide phosphate | cytosol | 2.3.1.86 | WP_010526831.1 or WP_010527794.1 or WP_010528596.1 | -
3-hydroxyacyl-[acyl-carrier-protein] dehydratase (n-C10:0) | (R)-3-Hydroxydecanoyl-[acyl-carrier protein] -> H2O + Trans-Dec-2-enoyl-[acyl-carrier protein] | cytosol | 4.2.1.59 | - | -
Enoyl-[acyl-carrier-protein] reductase (NADH) (n-C10:0) | H+ + Nicotinamide adenine dinucleotide - reduced + Trans-Dec-2-enoyl-[acyl-carrier protein] -> Decanoyl-ACP (n-C10:0ACP) + Nicotinamide adenine dinucleotide | cytosol | 2.3.1.- | WP_010528429.1 or WP_081474941.1 | -
3-oxoacyl-[acyl-carrier-protein] synthase (n-C12:0) | Decanoyl-ACP (n-C10:0ACP) + H+ + Malonyl-[acyl-carrier protein] -> 3-Oxododecanoyl-[acyl-carrier protein] + Acyl carrier protein + CO2 | cytosol | 2.3.1.86 | WP_010528636.1 or WP_010528901.1 | -
3-oxoacyl-[acyl-carrier-protein] reductase (n-C12:0) | 3-Oxododecanoyl-[acyl-carrier protein] + H+ + Nicotinamide adenine dinucleotide phosphate - reduced <-> (R)-3-Hydroxydodecanoyl-[acyl-carrier protein] + Nicotinamide adenine dinucleotide phosphate | cytosol | 2.3.1.86 | WP_010526831.1 or WP_010527794.1 or WP_010528596.1 | -
3-hydroxyacyl-[acyl-carrier-protein] dehydratase (n-C12:0) | (R)-3-Hydroxydodecanoyl-[acyl-carrier protein] -> H2O + Trans-Dodec-2-enoyl-[acyl-carrier protein] | cytosol | 4.2.1.59 | - | -
Enoyl-[acyl-carrier-protein] reductase (NADH) (n-C12:0) | H+ + Nicotinamide adenine dinucleotide - reduced + Trans-Dodec-2-enoyl-[acyl-carrier protein] -> Dodecanoyl-ACP (n-C12:0ACP) + Nicotinamide adenine dinucleotide | cytosol | 2.3.1.- | WP_010528429.1 or WP_081474941.1 | -
3-oxoacyl-[acyl-carrier-protein] synthase (n-C14:0) | Dodecanoyl-ACP (n-C12:0ACP) + H+ + Malonyl-[acyl-carrier protein] -> 3-Oxotetradecanoyl-[acyl-carrier protein] + Acyl carrier protein + CO2 | cytosol | 2.3.1.86 | WP_010528636.1 or WP_010528901.1 | -
3-oxoacyl-[acyl-carrier-protein] reductase (n-C14:0) | 3-Oxotetradecanoyl-[acyl-carrier protein] + H+ + Nicotinamide adenine dinucleotide phosphate - reduced <-> (R)-3-Hydroxytetradecanoyl-[acyl-carrier protein] + Nicotinamide adenine dinucleotide phosphate | cytosol | 2.3.1.86 | WP_010526831.1 or WP_010527794.1 or WP_010528596.1 | -
3-hydroxyacyl-[acyl-carrier-protein] dehydratase (n-C14:0) | (R)-3-Hydroxytetradecanoyl-[acyl-carrier protein] -> H2O + Trans-Tetradec-2-enoyl-[acyl-carrier protein] | cytosol | 4.2.1.59 | - | -
Enoyl-[acyl-carrier-protein] reductase (NADH) (n-C14:0) | H+ + Nicotinamide adenine dinucleotide - reduced + Trans-Tetradec-2-enoyl-[acyl-carrier protein] -> Myristoyl-ACP (n-C14:0ACP) + Nicotinamide adenine dinucleotide | cytosol | 2.3.1.- | WP_010528429.1 or WP_081474941.1 | -
3-oxoacyl-[acyl-carrier-protein] synthase (n-C16:0) | H+ + Malonyl-[acyl-carrier protein] + Myristoyl-ACP (n-C14:0ACP) -> 3-Oxohexadecanoyl-[acyl-carrier protein] + Acyl carrier protein + CO2 | cytosol | 2.3.1.86 | WP_010528636.1 or WP_010528901.1 | -
3-oxoacyl-[acyl-carrier-protein] reductase (n-C16:0) | 3-Oxohexadecanoyl-[acyl-carrier protein] + H+ + Nicotinamide adenine dinucleotide phosphate - reduced <-> R-3-hydroxypalmitoyl-[acyl-carrier protein] + Nicotinamide adenine dinucleotide phosphate | cytosol | 2.3.1.86 | WP_010526831.1 or WP_010527794.1 or WP_010528596.1 | -
3-hydroxyacyl-[acyl-carrier-protein] dehydratase (n-C16:0) | R-3-hydroxypalmitoyl-[acyl-carrier protein] -> H2O + Trans-Hexadec-2-enoyl-[acyl-carrier protein] | cytosol | 4.2.1.59 | - | -
Enoyl-[acyl-carrier-protein] reductase (NADH) (n-C16:0) | H+ + Nicotinamide adenine dinucleotide - reduced + Trans-Hexadec-2-enoyl-[acyl-carrier protein] -> Nicotinamide adenine dinucleotide + Palmitoyl-ACP (n-C16:0ACP) | cytosol | 1.3.1.9 | WP_010528429.1 or WP_081474941.1 | -
3-oxoacyl-[acyl-carrier-protein] synthase (n-C18:0) | H+ + Malonyl-[acyl-carrier protein] + Palmitoyl-ACP (n-C16:0ACP) -> 3-Oxooctadecanoyl-[acyl-carrier protein] + Acyl carrier protein + CO2 | cytosol | 2.3.1.41 | WP_010528636.1 or WP_010528901.1 | -
3-oxoacyl-[acyl-carrier-protein] reductase (n-C18:0) | 3-Oxooctadecanoyl-[acyl-carrier protein] + H+ + Nicotinamide adenine dinucleotide phosphate - reduced <-> (R)-3-Hydroxyoctadecanoyl-[acyl-carrier protein] + Nicotinamide adenine dinucleotide phosphate | cytosol | 1.1.1.100 | WP_010526831.1 or WP_010527794.1 or WP_010528596.1 | -
3-hydroxyacyl-[acyl-carrier-protein] dehydratase (n-C18:0) | (R)-3-Hydroxyoctadecanoyl-[acyl-carrier protein] -> H2O + Trans-octadec-2-enoyl-[acyl-carrier protein] | cytosol | 4.2.1.61 | - | -
Enoyl-[acyl-carrier-protein] reductase (NADH) (n-C18:0) | H+ + Nicotinamide adenine dinucleotide - reduced + Trans-octadec-2-enoyl-[acyl-carrier protein] -> Nicotinamide adenine dinucleotide + Octadecanoyl-ACP (n-C18:0ACP) | cytosol | 1.3.1.9 | WP_010528429.1 or WP_081474941.1 | -
Enoyl-[acyl-carrier-protein] reductase (NADPH) (n-C18:0) | H+ + Nicotinamide adenine dinucleotide phosphate - reduced + Trans-octadec-2-enoyl-[acyl-carrier protein] -> Nicotinamide adenine dinucleotide phosphate + Octadecanoyl-ACP (n-C18:0ACP) | cytosol | 1.3.1.10 | WP_010528429.1 | -
Acyl-[acyl-carrier-protein] synthetase (n-C14:0) | Acyl carrier protein + ATP + Tetradecanoate (n-C14:0) -> AMP + Myristoyl-ACP (n-C14:0ACP) + Diphosphate | cytosol | 6.2.1.20 | WP_010527194.1 | -
Fatty-acyl-ACP hydrolase | H2O + Myristoyl-ACP (n-C14:0ACP) -> Acyl carrier protein + H+ + Tetradecanoate (n-C14:0) | cytosol | 3.1.2.14 | WP_010527617.1 | -
Acyl-[acyl-carrier-protein] synthetase  (n-C14:1) | Acyl carrier protein + ATP + Tetradecenoate (n-C14:1) -> AMP + Diphosphate + Cis-tetradec-7-enoyl-[acyl-carrier protein] (n-C14:1) | cytosol | 6.2.1.20 | WP_010527194.1 | -
3-oxoacyl-[acyl-carrier-protein] synthase (n-C16:1) | H+ + Malonyl-[acyl-carrier protein] + Cis-tetradec-7-enoyl-[acyl-carrier protein] (n-C14:1) -> 3-oxo-cis-palm-9-eoyl-[acyl-carrier protein] + Acyl carrier protein + CO2 | cytosol | 2.3.1.41 | WP_010528636.1 or WP_010528901.1 | -
3-oxoacyl-[acyl-carrier-protein] reductase (n-C16:1) | 3-oxo-cis-palm-9-eoyl-[acyl-carrier protein] + H+ + Nicotinamide adenine dinucleotide phosphate - reduced -> (R)-3-hydroxy-cis-palm-9-eoyl-[acyl-carrier protein] + Nicotinamide adenine dinucleotide phosphate | cytosol | 1.1.1.100 | WP_010526831.1 or WP_010527794.1 or WP_010528596.1 | -
3-hydroxyacyl-[acyl-carrier-protein] dehydratase (n-C16:1) | (R)-3-hydroxy-cis-palm-9-eoyl-[acyl-carrier protein] -> H2O + Trans-3-cis-9-palmitoleoyl-[acyl-carrier protein] | cytosol | 4.2.1.61 | - | -
Enoyl-[acyl-carrier-protein] reductase (NADH) (n-C16:1) | H+ + Nicotinamide adenine dinucleotide - reduced + Trans-3-cis-9-palmitoleoyl-[acyl-carrier protein] -> Cis-hexadec-9-enoyl-[acyl-carrier protein] (n-C16:1) + Nicotinamide adenine dinucleotide | cytosol | 1.3.1.9 | WP_010528429.1 or WP_081474941.1 | -
3-oxoacyl-[acyl-carrier-protein] synthase (n-C18:1) | H+ + Cis-hexadec-9-enoyl-[acyl-carrier protein] (n-C16:1) + Malonyl-[acyl-carrier protein] -> 3-oxo-cis-vacc-11-enoyl-[acyl-carrier protein] + Acyl carrier protein + CO2 | cytosol | 2.3.1.179 | WP_010528636.1 or WP_010528901.1 | -
3-oxoacyl-[acyl-carrier-protein] reductase (n-C18:1) | 3-oxo-cis-vacc-11-enoyl-[acyl-carrier protein] + H+ + Nicotinamide adenine dinucleotide phosphate - reduced -> (R)-3-hydroxy-cis-vacc-11-enoyl-[acyl-carrier protein] + Nicotinamide adenine dinucleotide phosphate | cytosol | 1.1.1.100 | WP_010526831.1 or WP_010527794.1 or WP_010528596.1 | -
3-hydroxyacyl-[acyl-carrier-protein] dehydratase (n-C18:1) | (R)-3-hydroxy-cis-vacc-11-enoyl-[acyl-carrier protein] -> H2O + Trans-3-cis-11-vacceoyl-[acyl-carrier protein] | cytosol | 4.2.1.61 | - | -
Enoyl-[acyl-carrier-protein] reductase (NADH) (n-C18:1) | H+ + Nicotinamide adenine dinucleotide - reduced + Trans-3-cis-11-vacceoyl-[acyl-carrier protein] -> Nicotinamide adenine dinucleotide + Cis-octadec-11-enoyl-[acyl-carrier protein] (n-C18:1) | cytosol | 1.3.1.9 | WP_010528429.1 or WP_081474941.1 | -
Enoyl-[acyl-carrier-protein] reductase (NADPH) (n-C18:1) | H+ + Nicotinamide adenine dinucleotide phosphate - reduced + Trans-3-cis-11-vacceoyl-[acyl-carrier protein] -> Nicotinamide adenine dinucleotide phosphate + Cis-octadec-11-enoyl-[acyl-carrier protein] (n-C18:1) | cytosol | 1.3.1.10 | WP_010528429.1 | -
Acyl-[acyl-carrier-protein] synthetase  (n-C16:0) | Acyl carrier protein + ATP + Hexadecanoate (n-C16:0) -> AMP + Palmitoyl-ACP (n-C16:0ACP) + Diphosphate | cytosol | 6.2.1.20 | WP_010527194.1 | -
Fatty-acyl-ACP hydrolase | H2O + Palmitoyl-ACP (n-C16:0ACP) -> Acyl carrier protein + H+ + Hexadecanoate (n-C16:0) | cytosol | 3.1.2.14 | WP_010527617.1 | -
Acyl-[acyl-carrier-protein] synthetase  (n-C16:1) | Acyl carrier protein + ATP + Hexadecenoate (n-C16:1) -> AMP + Cis-hexadec-9-enoyl-[acyl-carrier protein] (n-C16:1) + Diphosphate | cytosol | - | WP_010527194.1 | -
Fatty-acyl-ACP hydrolase | H2O + Cis-hexadec-9-enoyl-[acyl-carrier protein] (n-C16:1) -> Acyl carrier protein + H+ + Hexadecenoate (n-C16:1) | cytosol | 3.1.2.14 | WP_010527617.1 | -
Acyl-[acyl-carrier-protein] synthetase  (n-C18:1) | Acyl carrier protein + ATP + Octadecenoate (n-C18:1) -> AMP + Cis-octadec-11-enoyl-[acyl-carrier protein] (n-C18:1) + Diphosphate | cytosol | - | WP_010527194.1 | -
Acyl-[acyl-carrier-protein] synthetase  (n-C18:0) | Acyl carrier protein + ATP + Octadecanoate (n-C18:0) -> AMP + Octadecanoyl-ACP (n-C18:0ACP) + Diphosphate | cytosol | 6.2.1.20 | WP_010527194.1 | -
Acyl-[acyl-carrier-protein] synthetase  (n-C12:0) | Acyl carrier protein + ATP + Dodecanoate (n-C12:0) -> AMP + Dodecanoyl-ACP (n-C12:0ACP) + Diphosphate | cytosol | 6.2.1. | WP_010527194.1 | -
Fatty-acyl-ACP hydrolase | Dodecanoyl-ACP (n-C12:0ACP) + H2O -> Acyl carrier protein + Dodecanoate (n-C12:0) + H+ | cytosol | 3.1.2.21 | WP_010527617.1 | -
Acyl-[acyl-carrier-protein] synthetase  (n-C10:0) | Acyl carrier protein + ATP + Decanoate (n-C10:0) -> AMP + Decanoyl-ACP (n-C10:0ACP) + Diphosphate | cytosol | 6.2.1.20 | WP_010527194.1 | -
Fatty-acyl-ACP hydrolase | Decanoyl-ACP (n-C10:0ACP) + H2O -> Acyl carrier protein + Decanoate (n-C10:0) + H+ | cytosol | 3.1.2.21 | WP_010527617.1 | -
Acyl-[acyl-carrier-protein] synthetase  (n-C8:0) | Acyl carrier protein + ATP + Octanoate (n-C8:0) -> AMP + Octanoyl-ACP (n-C8:0ACP) + Diphosphate | cytosol | 6.2.1. | WP_010527194.1 | -
Fatty-acyl-ACP hydrolase | H2O + Octanoyl-ACP (n-C8:0ACP) -> Acyl carrier protein + H+ + Octanoate (n-C8:0) | cytosol | 3.1.2.21 | WP_010527617.1 | -
Enoyl-[acyl-carrier-protein] reductase (NADPH) (n-C16:1) | H+ + Nicotinamide adenine dinucleotide phosphate - reduced + Trans-3-cis-9-palmitoleoyl-[acyl-carrier protein] -> Cis-hexadec-9-enoyl-[acyl-carrier protein] (n-C16:1) + Nicotinamide adenine dinucleotide phosphate | cytosol | 1.3.1.10 | WP_010528429.1 | -
Fatty-acyl-ACP hydrolase | H2O + Cis-tetradec-7-enoyl-[acyl-carrier protein] (n-C14:1) -> Acyl carrier protein + H+ + Tetradecenoate (n-C14:1) | cytosol | 3.1.2.14 | WP_010527617.1 | -
Enoyl-[acyl-carrier-protein] reductase (NADPH) (n-C16:0) | H+ + Nicotinamide adenine dinucleotide phosphate - reduced + Trans-Hexadec-2-enoyl-[acyl-carrier protein] -> Nicotinamide adenine dinucleotide phosphate + Palmitoyl-ACP (n-C16:0ACP) | cytosol | 1.3.1.10 | WP_010528429.1 | -
Enoyl-[acyl-carrier-protein] reductase (NADPH) (n-C14:0) | H+ + Nicotinamide adenine dinucleotide phosphate - reduced + Trans-Tetradec-2-enoyl-[acyl-carrier protein] -> Myristoyl-ACP (n-C14:0ACP) + Nicotinamide adenine dinucleotide phosphate | cytosol | 2.3.1.86 | WP_010528429.1 | -
Enoyl-[acyl-carrier-protein] reductase (NADPH) (n-C12:0) | H+ + Nicotinamide adenine dinucleotide phosphate - reduced + Trans-Dodec-2-enoyl-[acyl-carrier protein] -> Dodecanoyl-ACP (n-C12:0ACP) + Nicotinamide adenine dinucleotide phosphate | cytosol | 2.3.1.86 | WP_010528429.1 | -
Enoyl-[acyl-carrier-protein] reductase (NADPH) (n-C10:0) | H+ + Nicotinamide adenine dinucleotide phosphate - reduced + Trans-Dec-2-enoyl-[acyl-carrier protein] -> Decanoyl-ACP (n-C10:0ACP) + Nicotinamide adenine dinucleotide phosphate | cytosol | 2.3.1.86 | WP_010528429.1 | -
Trans-2-decenoyl-ACP isomerase | Trans-Dec-2-enoyl-[acyl-carrier protein] <-> Cis-dec-3-enoyl-[acyl-carrier protein] (n-C10:1) | cytosol | - | - | -
3-oxoacyl-[acyl-carrier-protein] synthase (n-C12:1) | Cis-dec-3-enoyl-[acyl-carrier protein] (n-C10:1) + H+ + Malonyl-[acyl-carrier protein] -> 3-oxo-cis-dodec-5-enoyl-[acyl-carrier protein] + Acyl carrier protein + CO2 | cytosol | 2.3.1.41 | WP_010528636.1 or WP_010528901.1 | -
3-oxoacyl-[acyl-carrier-protein] reductase (n-C12:1) | 3-oxo-cis-dodec-5-enoyl-[acyl-carrier protein] + H+ + Nicotinamide adenine dinucleotide phosphate - reduced -> (R)-3-hydroxy-cis-dodec-5-enoyl-[acyl-carrier protein] + Nicotinamide adenine dinucleotide phosphate | cytosol | 1.1.1.100 | WP_010526831.1 or WP_010527794.1 or WP_010528596.1 | -
3-hydroxyacyl-[acyl-carrier-protein] dehydratase (n-C12:1) | (R)-3-hydroxy-cis-dodec-5-enoyl-[acyl-carrier protein] -> H2O + Trans-3-cis-5-dodecenoyl-[acyl-carrier protein] | cytosol | 4.2.1.61 | - | -
Enoyl-[acyl-carrier-protein] reductase (NADH) (n-C12:1) | H+ + Nicotinamide adenine dinucleotide - reduced + Trans-3-cis-5-dodecenoyl-[acyl-carrier protein] -> Cis-dodec-5-enoyl-[acyl-carrier protein] (n-C12:1) + Nicotinamide adenine dinucleotide | cytosol | 1.3.1.9 | WP_010528429.1 or WP_081474941.1 | -
3-oxoacyl-[acyl-carrier-protein] synthase (n-C14:1) | Cis-dodec-5-enoyl-[acyl-carrier protein] (n-C12:1) + H+ + Malonyl-[acyl-carrier protein] -> 3-oxo-cis-myristol-7-eoyl-[acyl-carrier protein] + Acyl carrier protein + CO2 | cytosol | 2.3.1.41 | WP_010528636.1 or WP_010528901.1 | -
3-oxoacyl-[acyl-carrier-protein] reductase (n-C14:1) | 3-oxo-cis-myristol-7-eoyl-[acyl-carrier protein] + H+ + Nicotinamide adenine dinucleotide phosphate - reduced -> (R)-3-hydroxy-cis-myristol-7-eoyl-[acyl-carrier protein] + Nicotinamide adenine dinucleotide phosphate | cytosol | 1.1.1.100 | WP_010526831.1 or WP_010527794.1 or WP_010528596.1 | -
3-hydroxyacyl-[acyl-carrier-protein] dehydratase (n-C14:1) | (R)-3-hydroxy-cis-myristol-7-eoyl-[acyl-carrier protein] -> H2O + Trans-3-cis-7-myristoleoyl-[acyl-carrier protein] | cytosol | 4.2.1.61 | - | -
Enoyl-[acyl-carrier-protein] reductase (NADH) (n-C14:1) | H+ + Nicotinamide adenine dinucleotide - reduced + Trans-3-cis-7-myristoleoyl-[acyl-carrier protein] -> Nicotinamide adenine dinucleotide + Cis-tetradec-7-enoyl-[acyl-carrier protein] (n-C14:1) | cytosol | 1.3.1.9 | WP_010528429.1 or WP_081474941.1 | -
Enoyl-[acyl-carrier-protein] reductase (NADPH) (n-C14:1) | H+ + Nicotinamide adenine dinucleotide phosphate - reduced + Trans-3-cis-7-myristoleoyl-[acyl-carrier protein] -> Nicotinamide adenine dinucleotide phosphate + Cis-tetradec-7-enoyl-[acyl-carrier protein] (n-C14:1) | cytosol | 1.3.1.10 | WP_010528429.1 | -
Enoyl-[acyl-carrier-protein] reductase (NADPH) (n-C12:1) | H+ + Nicotinamide adenine dinucleotide phosphate - reduced + Trans-3-cis-5-dodecenoyl-[acyl-carrier protein] -> Cis-dodec-5-enoyl-[acyl-carrier protein] (n-C12:1) + Nicotinamide adenine dinucleotide phosphate | cytosol | 1.3.1.10 | WP_010528429.1 | -
Enoyl-[acyl-carrier-protein] reductase (NADPH) (n-C8:0) | H+ + Nicotinamide adenine dinucleotide phosphate - reduced + Trans-Oct-2-enoyl-[acyl-carrier protein] -> Nicotinamide adenine dinucleotide phosphate + Octanoyl-ACP (n-C8:0ACP) | cytosol | 2.3.1.86 | WP_010528429.1 | -
Enoyl-[acyl-carrier-protein] reductase (NADPH) (n-C6:0) | H+ + Nicotinamide adenine dinucleotide phosphate - reduced + Trans-Hex-2-enoyl-[acyl-carrier protein] -> Hexanoyl-ACP (n-C6:0ACP) + Nicotinamide adenine dinucleotide phosphate | cytosol | 2.3.1.86 | WP_010528429.1 | -
Enoyl-[acyl-carrier-protein] reductase (NADPH) (n-C4:0) | But-2-enoyl-[acyl-carrier protein] + H+ + Nicotinamide adenine dinucleotide phosphate - reduced -> Butyryl-ACP (n-C4:0ACP) + Nicotinamide adenine dinucleotide phosphate | cytosol | 2.3.1.86 | WP_010528429.1 | -
D-alanine-D-alanine ligase (reversible) | 2 D-Alanine + ATP <-> ADP + D-Alanyl-D-alanine + H+ + Phosphate | cytosol | 6.3.2.4 | WP_010526515.1 | -
UDP-N-acetylmuramoyl-L-alanyl-D-glutamyl-meso-2,6-diaminopimeloyl-D-alanyl-D-alanine synthetase | D-Alanyl-D-alanine + ATP + UDP-N-acetylmuramoyl-L-alanyl-D-gamma-glutamyl-meso-2,6-diaminopimelate -> ADP + H+ + Phosphate + UDP-N-acetylmuramoyl-L-alanyl-D-glutamyl-meso-2,6-diaminopimeloyl-D-alanyl-D-alanine | cytosol | 6.3.2.10 | WP_010527012.1 | -
Phospho-N-acetylmuramoyl-pentapeptide-transferase (meso-2,6-diaminopimelate) | Undecaprenyl phosphate + UDP-N-acetylmuramoyl-L-alanyl-D-glutamyl-meso-2,6-diaminopimeloyl-D-alanyl-D-alanine -> Undecaprenyl-diphospho-N-acetylmuramoyl-L-alanyl-D-glutamyl-meso-2,6-diaminopimeloyl-D-alanyl-D-alanine + UMP | cytosol | 2.7.8.13 | WP_010528357.1 | -
UDP-N-acetylglucosamine-N-acetylmuramyl-(pentapeptide)pyrophosphoryl-undecaprenol N-acetylglucosamine transferase | UDP-N-acetyl-D-glucosamine + Undecaprenyl-diphospho-N-acetylmuramoyl-L-alanyl-D-glutamyl-meso-2,6-diaminopimeloyl-D-alanyl-D-alanine -> H+ + Undecaprenyl-diphospho-N-acetylmuramoyl-(N-acetylglucosamine)-L-ala-D-glu-meso-2,6-diaminopimeloyl-D-ala-D-ala + UDP | cytosol | 2.4.1.227 | WP_010528354.1 | -
Ethanolamine ammonia-lyase | Ethanolamine -> Acetaldehyde + Ammonium | cytosol | 4.3.1.7 | - | -
Fatty-acid-CoA ligase (decanoate transport via vectoral Co-A coupling) | ATP [cytosol] + Coenzyme A [cytosol] + Decanoate (n-C10:0) [periplasm] + H+ [periplasm] -> AMP [cytosol] + Decanoyl-CoA (n-C10:0CoA) [cytosol] + H+ [cytosol] + Diphosphate [cytosol] | several | - | WP_010527149.1 or WP_010527584.1 or WP_010527940.1 | -
Fatty-acid-CoA ligase (dodecanoate transport via vectoral Co-A coupling) | ATP [cytosol] + Coenzyme A [cytosol] + Dodecanoate (n-C12:0) [periplasm] + H+ [periplasm] -> AMP [cytosol] + Dodecanoyl-CoA (n-C12:0CoA) [cytosol] + H+ [cytosol] + Diphosphate [cytosol] | several | - | WP_010527149.1 or WP_010527584.1 or WP_010527940.1 | -
Fatty-acid-CoA ligase (tetradecanoate transport via vectoral Co-A coupling) | ATP [cytosol] + Coenzyme A [cytosol] + H+ [periplasm] + Tetradecanoate (n-C14:0) [periplasm] -> AMP [cytosol] + H+ [cytosol] + Diphosphate [cytosol] + Tetradecanoyl-CoA (n-C14:0CoA) [cytosol] | several | - | WP_010527149.1 or WP_010527584.1 or WP_010527940.1 | -
Fatty-acid-CoA thioesterase (tetradecanoate) | H2O + Tetradecanoyl-CoA (n-C14:0CoA) -> Coenzyme A + H+ + Tetradecanoate (n-C14:0) | cytosol | 3.1.2.2 | WP_010528784.1 | -
Fatty-acid-CoA ligase (tetradecenoate transport via vectoral Co-A coupling) | ATP [cytosol] + Coenzyme A [cytosol] + H+ [periplasm] + Tetradecenoate (n-C14:1) [periplasm] -> AMP [cytosol] + H+ [cytosol] + Diphosphate [cytosol] + Tetradecenoyl-CoA (n-C14:1CoA) [cytosol] | several | - | WP_010527149.1 or WP_010527584.1 or WP_010527940.1 | -
Fatty-acid-CoA ligase (hexadecanoate transport via vectoral Co-A coupling) | ATP [cytosol] + Coenzyme A [cytosol] + H+ [periplasm] + Hexadecanoate (n-C16:0) [periplasm] -> AMP [cytosol] + H+ [cytosol] + Palmitoyl-CoA (n-C16:0CoA) [cytosol] + Diphosphate [cytosol] | several | - | WP_010527149.1 or WP_010527584.1 or WP_010527940.1 | -
Fatty-acid-CoA thioesterase (hexadecanoate) | H2O + Palmitoyl-CoA (n-C16:0CoA) -> Coenzyme A + H+ + Hexadecanoate (n-C16:0) | cytosol | 3.1.2.22 | WP_010528784.1 | -
Fatty-acid-CoA ligase (hexadecenoate transport via vectoral Co-A coupling) | ATP [cytosol] + Coenzyme A [cytosol] + H+ [periplasm] + Hexadecenoate (n-C16:1) [periplasm] -> AMP [cytosol] + H+ [cytosol] + Hexadecenoyl-CoA (n-C16:1CoA) [cytosol] + Diphosphate [cytosol] | several | - | WP_010527149.1 or WP_010527584.1 or WP_010527940.1 | -
Fatty-acid-CoA thioesterase (hexadecenoate) | H2O + Hexadecenoyl-CoA (n-C16:1CoA) -> Coenzyme A + H+ + Hexadecenoate (n-C16:1) | cytosol | - | WP_010528784.1 | -
Fatty-acid-CoA ligase (octadecanoate transport via vectoral Co-A coupling) | ATP [cytosol] + Coenzyme A [cytosol] + H+ [periplasm] + Octadecanoate (n-C18:0) [periplasm] -> AMP [cytosol] + H+ [cytosol] + Diphosphate [cytosol] + Stearoyl-CoA (n-C18:0CoA) [cytosol] | several | - | WP_010527149.1 or WP_010527584.1 or WP_010527940.1 | -
Fatty-acid-CoA thioesterase (octadecanoate) | H2O + Stearoyl-CoA (n-C18:0CoA) -> Coenzyme A + H+ + Octadecanoate (n-C18:0) | cytosol | 3.1.2.2 | - | -
Fatty-acid-CoA ligase (octadecenoate transport via vectoral Co-A coupling) | ATP [cytosol] + Coenzyme A [cytosol] + H+ [periplasm] + Octadecenoate (n-C18:1) [periplasm] -> AMP [cytosol] + H+ [cytosol] + Octadecenoyl-CoA (n-C18:1CoA) [cytosol] + Diphosphate [cytosol] | several | - | WP_010527149.1 or WP_010527584.1 or WP_010527940.1 | -
Fatty-acid-CoA thioesterase (octadecenoate) | H2O + Octadecenoyl-CoA (n-C18:1CoA) -> Coenzyme A + H+ + Octadecenoate (n-C18:1) | cytosol | - | - | -
Fatty-acid-CoA ligase (hexanoate transport via vectoral Co-A coupling) | ATP [cytosol] + Coenzyme A [cytosol] + H+ [periplasm] + Hexanoate (n-C6:0) [periplasm] -> AMP [cytosol] + H+ [cytosol] + Hexanoyl-CoA (n-C6:0CoA) [cytosol] + Diphosphate [cytosol] | several | - | WP_010527149.1 or WP_010527584.1 or WP_010527940.1 | -
Fatty-acid-CoA ligase (octanoate transport via vectoral Co-A coupling) | ATP [cytosol] + Coenzyme A [cytosol] + H+ [periplasm] + Octanoate (n-C8:0) [periplasm] -> AMP [cytosol] + H+ [cytosol] + Octanoyl-CoA (n-C8:0CoA) [cytosol] + Diphosphate [cytosol] | several | - | WP_010527149.1 or WP_010527584.1 or WP_010527940.1 | -
Alpha-D-glucose cytidylyltransferase | CTP + D-Glucose 1-phosphate + H+ <-> Diphosphate + CDP-glucose | cytosol | 2.7.7.33 | - | -
CDP glucose 4 6 dehydratase | CDP-glucose -> H2O + CDP-4-dehydro-6-deoxy-D-glucose | cytosol | 4.2.1.45 | - | -
CDP 4 dehydro 6 deoxyglucose reductase | H+ + Nicotinamide adenine dinucleotide - reduced + CDP-4-dehydro-6-deoxy-D-glucose -> H2O + Nicotinamide adenine dinucleotide + CDP-4-dehydro-3-6-dideoxy-D-glucose | cytosol | - | - | -
CDP abequose synthase | H+ + Nicotinamide adenine dinucleotide - reduced + CDP-4-dehydro-3-6-dideoxy-D-glucose -> Nicotinamide adenine dinucleotide + CDP-abequose | cytosol | - | - | -
Glucose-1-phosphate thymidylyltransferase | DTTP + D-Glucose 1-phosphate + H+ -> DTDPglucose + Diphosphate | cytosol | 2.7.7.24 | WP_010526115.1 | -
DTDPglucose 4,6-dehydratase | DTDPglucose -> DTDP-4-dehydro-6-deoxy-D-glucose + H2O | cytosol | 4.2.1.46 | WP_010526628.1 or WP_081474954.1 | -
DTDP-4-dehydrorhamnose 3,5-epimerase | DTDP-4-dehydro-6-deoxy-D-glucose -> DTDP-4-dehydro-6-deoxy-L-mannose | cytosol | 5.1.3.13 | WP_010526116.1 | -
DTDP-4-dehydrorhamnose reductase | DTDP-4-dehydro-6-deoxy-L-mannose + H+ + Nicotinamide adenine dinucleotide phosphate - reduced -> DTDP-L-rhamnose + Nicotinamide adenine dinucleotide phosphate | cytosol | 1.1.1.133 | WP_010526117.1 | -
Glutamine-fructose-6-phosphate transaminase | D-Fructose 6-phosphate + L-Glutamine -> D-Glucosamine 6-phosphate + L-Glutamate | cytosol | 2.6.1.16 | WP_010526627.1 | -
Glutamate racemase | D-Glutamate <-> L-Glutamate | cytosol | 5.1.1.3 | WP_010527351.1 | -
Mannose-1-phosphate guanylyltransferase (GDP) | GDP + H+ + D-Mannose 1-phosphate -> GDP-D-mannose + Phosphate | cytosol | 2.7.7.22 | WP_010526604.1 | -
GDP-mannose mannosyl hydrolase | GDP-D-mannose + H2O -> GDP + H+ + D-Mannose | cytosol | - | - | -
Myo-inositol 1-phosphatase | H2O + 1D-myo-Inositol 1-phosphate -> Myo-Inositol + Phosphate | cytosol | 3.1.3.25 | WP_029626527.1 | -
O-antigen Acetyl-Transferase | Acetyl-CoA + Undecaprenyl diphosphate galactose-rhamnose-mannose-abequose -> Coenzyme A + Undecaprenyl diphosphate galactose-rhamnose-mannose-abequose-acetyl | cytosol | - | - | -
UDP-N-acetylglucosamine diphosphorylase | N-Acetyl-D-glucosamine 1-phosphate + H+ + UTP -> Diphosphate + UDP-N-acetyl-D-glucosamine | cytosol | 2.7.7.23 | - | -
UDP-N-acetylglucosamine 1-carboxyvinyltransferase | Phosphoenolpyruvate + UDP-N-acetyl-D-glucosamine -> Phosphate + UDP-N-acetyl-3-O-(1-carboxyvinyl)-D-glucosamine | cytosol | 2.5.1.7 | WP_010527330.1 | -
UDP-N-acetylenolpyruvoylglucosamine reductase | H+ + Nicotinamide adenine dinucleotide phosphate - reduced + UDP-N-acetyl-3-O-(1-carboxyvinyl)-D-glucosamine -> Nicotinamide adenine dinucleotide phosphate + UDP-N-acetylmuramate | cytosol | 1.3.1.98 | WP_010526876.1 | -
UDP-N-acetylmuramoyl-L-alanine synthetase | L-Alanine + ATP + UDP-N-acetylmuramate -> ADP + H+ + Phosphate + UDP-N-acetylmuramoyl-L-alanine | cytosol | 6.3.2.8 | WP_010528353.1 | -
UDP-N-acetylmuramoyl-L-alanyl-D-glutamate synthetase | ATP + D-Glutamate + UDP-N-acetylmuramoyl-L-alanine -> ADP + H+ + Phosphate + UDP-N-acetylmuramoyl-L-alanyl-D-glutamate | cytosol | 6.3.2.9 | WP_010528356.1 | -
UDP-N-acetylmuramoyl-L-alanyl-D-glutamyl-meso-2,6-diaminopimelate synthetase | Meso-2,6-Diaminoheptanedioate + ATP + UDP-N-acetylmuramoyl-L-alanyl-D-glutamate -> ADP + H+ + Phosphate + UDP-N-acetylmuramoyl-L-alanyl-D-gamma-glutamyl-meso-2,6-diaminopimelate | cytosol | 6.3.2.13 | WP_010528358.1 | -
Undecaprenyl-diphosphatase | H2O + Undecaprenyl diphosphate -> H+ + Phosphate + Undecaprenyl phosphate | cytosol | - | WP_010527723.1 or WP_010528452.1 | -
UDPglucose 6-dehydrogenase | H2O + 2 Nicotinamide adenine dinucleotide + UDPglucose -> 3 H+ + 2 Nicotinamide adenine dinucleotide - reduced + UDP-D-glucuronate | cytosol | 1.1.1.22 | WP_010526113.1 | -

Subsystem: Cell Envelope Biosynthesis